A KEGG organism pathway
Organism: Arachidicoccus terrestris (Prokaryotes > Bacteria > Bacteroidota > Arachidicoccus)
Derived from the reference map by orthology, which does not show that the pathway is active here.

[Genes]
* recJ (K9M52_11500): single-stranded-DNA-specific exonuclease RecJ [K07462; EC 3.1.-.-]
* K9M52_01210: single-stranded DNA-binding protein [K03111]
* ssb (K9M52_14275): single-stranded DNA-binding protein [K03111]
* recF (K9M52_17355): DNA replication and repair protein RecF [K03629]
* recO (K9M52_14350): DNA repair protein RecO [K03584]
* recR (K9M52_17200): recombination mediator RecR [K06187]
* recA (K9M52_17310): recombinase RecA [K03553]
* polA (K9M52_15755): DNA polymerase I [K02335; EC 2.7.7.7]
* ruvA (K9M52_12270): Holliday junction branch migration protein RuvA [K03550]
* ruvB (K9M52_15995): Holliday junction branch migration DNA helicase RuvB [K03551; EC 5.6.2.4]
* ruvC (K9M52_09650): crossover junction endodeoxyribonuclease RuvC [K01159; EC 3.1.21.10]
* recG (K9M52_01815): ATP-dependent DNA helicase RecG [K03655; EC 5.6.2.4]
* K9M52_02535: UvrD-helicase domain-containing protein [K03582; EC 3.1.11.5]
* recC (K9M52_02540): exodeoxyribonuclease V subunit gamma [K03583; EC 3.1.11.5]
* recD (K9M52_02545): exodeoxyribonuclease V subunit alpha [K03581; EC 3.1.11.5]
* dnaE (K9M52_15655): DNA polymerase III subunit alpha [K02337; EC 2.7.7.7]
* dnaE (K9M52_18770): DNA polymerase III subunit alpha [K02337; EC 2.7.7.7]
* dnaN (K9M52_09025): DNA polymerase III subunit beta [K02338; EC 2.7.7.7]
* K9M52_14840: DNA polymerase III subunit gamma/tau [K02343; EC 2.7.7.7]
* holA (K9M52_05830): DNA polymerase III subunit delta [K02340; EC 2.7.7.7]
* K9M52_02070: hypothetical protein [K02341; EC 2.7.7.7]
* K9M52_10470: 3'-5' exonuclease [K02342; EC 2.7.7.7]
* K9M52_17680: GIY-YIG nuclease family protein [K02342; EC 2.7.7.7]
* priA (K9M52_16195): primosomal protein N' [K04066; EC 5.6.2.4]

The pathway described above: Homologous recombination - Arachidicoccus terrestris
KEGG pathway atee03440
Class: Genetic Information Processing > Replication and repair
